Organism: Ceratobasidium theobromae. Proteins placed by automatic annotation (unreviewed entries).

Member: gamma-glutamyltransferase (EC 2.3.2.2); glutathione gamma-glutamate hydrolase (EC 3.4.19.13). Genes: CTheo_5436 (A0A5N5QI13)
  an N-terminal (5-L-glutamyl)-[peptide] + an alpha-amino acid = 5-L-glutamyl amino acid + an N-terminal L-alpha-aminoacyl-[peptide] [RHEA:23904]
  an S-substituted glutathione + H2O = an S-substituted L-cysteinylglycine + L-glutamate [RHEA:59468]
  glutathione + H2O = L-cysteinylglycine + L-glutamate [RHEA:28807]

Pathway: glutathione metabolism (sulfur metabolism) in Ceratobasidium theobromae.
